A KEGG organism pathway
Organism: Tetrapisispora phaffii (Eukaryotes > Fungi > Ascomycetes > Saccharomycetes)
Genes are placed on KEGG's reference pathway by orthology. The organism may not use every step.

Interactions and regulation (reference wiring, genes placed by orthology):
* TPHA0N01190 binds TPHA0N01920.
* TPHA0B03420/TPHA0H01140 activates TPHA0N01920 by binding.
* TPHA0B03420/TPHA0H01140 activates TPHA0M02150.

Genes:
* TPHA0F02580 (TPHA_0F02580): hypothetical protein [K12584; EC 3.6.1.59]
* TPHA0K01170 (TPHA_0K01170): hypothetical protein [K12584; EC 3.6.1.59]
* TPHA0P01750 (TPHA_0P01750): hypothetical protein [K07573]
* TPHA0D02030 (TPHA_0D02030): hypothetical protein [K03679]
* TPHA0P01550 (TPHA_0P01550): exosome complex component RRP40 [K03681]
* TPHA0A02560 (TPHA_0A02560): hypothetical protein [K12586]
* TPHA0E03560 (TPHA_0E03560): hypothetical protein [K12586]
* TPHA0K01890 (TPHA_0K01890): hypothetical protein [K12587]
* TPHA0G00970 (TPHA_0G00970): hypothetical protein [K12589]
* TPHA0J03200 (TPHA_0J03200): hypothetical protein [K11600]
* TPHA0D02930 (TPHA_0D02930): hypothetical protein [K12590]
* TPHA0E02160 (TPHA_0E02160): hypothetical protein [K03678]
* TPHA0A02320 (TPHA_0A02320): hypothetical protein [K12585; EC 3.1.13.-]
* TPHA0J00370 (TPHA_0J00370): hypothetical protein [K12591; EC 3.1.13.-]
* TPHA0H01480 (TPHA_0H01480): hypothetical protein [K12592]
* TPHA0D03840 (TPHA_0D03840): hypothetical protein [K12594]
* TPHA0P01280 (TPHA_0P01280): hypothetical protein [K03514; EC 2.7.7.19]
* TPHA0A00530 (TPHA_0A00530): hypothetical protein [K12596]
* TPHA0A03310 (TPHA_0A03310): hypothetical protein [K12597]
* TPHA0P00790 (TPHA_0P00790): hypothetical protein [K12597]
* TPHA0O01420 (TPHA_0O01420): hypothetical protein [K12598; EC 5.6.2.6]
* TPHA0B02170 (TPHA_0B02170): hypothetical protein [K12599; EC 5.6.2.6]
* TPHA0G00240 (TPHA_0G00240): hypothetical protein [K12600]
* TPHA0A05850 (TPHA_0A05850): hypothetical protein [K12601]
* TPHA0H02680 (TPHA_0H02680): hypothetical protein [K12603; EC 3.1.13.4]
* TPHA0H02420 (TPHA_0H02420): hypothetical protein [K12604]
* TPHA0M02090 (TPHA_0M02090): hypothetical protein [K12604]
* TPHA0F02940 (TPHA_0F02940): hypothetical protein [K12605]
* TPHA0A03500 (TPHA_0A03500): hypothetical protein [K12580]
* TPHA0C01290 (TPHA_0C01290): hypothetical protein [K12580]
* TPHA0K00870 (TPHA_0K00870): hypothetical protein [K10643; EC 2.3.2.27]
* TPHA0M02150 (TPHA_0M02150): hypothetical protein [K12581]
* TPHA0P01190 (TPHA_0P01190): hypothetical protein [K12606]
* TPHA0D00450 (TPHA_0D00450): hypothetical protein [K12608]
* TPHA0B04630 (TPHA_0B04630): hypothetical protein [K12609]
* TPHA0B03420 (TPHA_0B03420): hypothetical protein [K13126]
* TPHA0H01140 (TPHA_0H01140): hypothetical protein [K13126]
* TPHA0N01190 (TPHA_0N01190): hypothetical protein [K12571; EC 3.1.13.4]
* TPHA0N01920 (TPHA_0N01920): hypothetical protein [K12572]
* TPHA0P01600 (TPHA_0P01600): hypothetical protein [K12612]
* TPHA0I01530 (TPHA_0I01530): hypothetical protein [K12613; EC 3.6.1.62]
* TPHA0D04520 (TPHA_0D04520): hypothetical protein [K12614; EC 5.6.2.7]
* TPHA0O00880 (TPHA_0O00880): hypothetical protein [K12615]
* TPHA0M01900 (TPHA_0M01900): hypothetical protein [K12617]
* TPHA0H00510 (TPHA_0H00510): hypothetical protein [K12618; EC 3.1.13.-]
* TPHA0J01240 (TPHA_0J01240): hypothetical protein [K12619; EC 3.1.13.-]
* TPHA0B01170 (TPHA_0B01170): hypothetical protein [K12620]
* TPHA0C02850 (TPHA_0C02850): hypothetical protein [K12621]
* TPHA0B00530 (TPHA_0B00530): hypothetical protein [K12622]
* TPHA0K00740 (TPHA_0K00740): hypothetical protein [K12623]
* TPHA0D04330 (TPHA_0D04330): hypothetical protein [K12624]
* TPHA0E01630 (TPHA_0E01630): hypothetical protein [K12625]
* TPHA0I01310 (TPHA_0I01310): hypothetical protein [K12626]
* TPHA0A00160 (TPHA_0A00160): hypothetical protein [K12627]
* TPHA0H01210 (TPHA_0H01210): hypothetical protein [K01689; EC 4.2.1.11]
* TPHA0A05200 (TPHA_0A05200): hypothetical protein [K00850; EC 2.7.1.11]
* TPHA0H02160 (TPHA_0H02160): hypothetical protein [K00850; EC 2.7.1.11]
* TPHA0B02430 (TPHA_0B02430): hypothetical protein [K04043]
* TPHA0O00390 (TPHA_0O00390): hypothetical protein [K04043]
* TPHA0A04100 (TPHA_0A04100): hypothetical protein [K04077; EC 5.6.1.7]
* TPHA0J00520 (TPHA_0J00520): hypothetical protein [K04077; EC 5.6.1.7]

The pathway described above: RNA degradation - Tetrapisispora phaffii
KEGG pathway tpf03018
Class: Genetic Information Processing > Folding, sorting and degradation
